Pathway: Pantothenate and CoA biosynthesis - Alteromonas ulvae
KEGG pathway auv00770
Organism: Alteromonas ulvae (Prokaryotes > Bacteria > other Gammaproteobacteria > Alteromonas)
Genes are placed on KEGG's reference pathway by orthology. The organism may not use every step.
Only part of this genome's gene assignments is listed here.
Class: Metabolism > Metabolism of cofactors and vitamins

Coenzyme A biosynthesis, pantothenate => CoA (module M00120, complete in this genome):
1. Pantothenate => D-4'-Phosphopantothenate. ATP + Pantothenate <=> ADP + D-4'-Phosphopantothenate (R03018, EC 2.7.1.33). Catalysed by type III pantothenate kinase: ACOJR9_16345.
2. D-4'-Phosphopantothenate => (R)-4'-Phosphopantothenoyl-L-cysteine. CTP + D-4'-Phosphopantothenate + L-Cysteine <=> CMP + Diphosphate + (R)-4'-Phosphopantothenoyl-L-cysteine (R04231, EC 6.3.2.5). Catalysed by phosphopantothenoylcysteine decarboxylase / phosphopantothenate---cysteine ligase: coaBC (ACOJR9_00325).
3. (R)-4'-Phosphopantothenoyl-L-cysteine => Pantetheine 4'-phosphate. (R)-4'-Phosphopantothenoyl-L-cysteine <=> Pantetheine 4'-phosphate + CO2 (R03269, EC 4.1.1.36). Catalysed by phosphopantothenoylcysteine decarboxylase / phosphopantothenate---cysteine ligase: coaBC.
4. Pantetheine 4'-phosphate <=> Dephospho-CoA. ATP + Pantetheine 4'-phosphate <=> Diphosphate + Dephospho-CoA (R03035, EC 2.7.7.3). Catalysed by pantetheine-phosphate adenylyltransferase: coaD (ACOJR9_00390).
5. Dephospho-CoA => CoA. ATP + Dephospho-CoA <=> ADP + CoA (R00130, EC 2.7.1.24). Catalysed by dephospho-CoA kinase: coaE (ACOJR9_14480).

Pantothenate biosynthesis, valine/L-aspartate => pantothenate (module M00119, partly present):
1. L-Valine <=> 3-Methyl-2-oxobutanoic acid. L-Valine + 2-Oxoglutarate <=> 3-Methyl-2-oxobutanoic acid + L-Glutamate (R01214, EC 2.6.1.42). Catalysed by branched-chain amino acid aminotransferase: ACOJR9_03870.
2. 3-Methyl-2-oxobutanoic acid => 2-Dehydropantoate. 5,10-Methylenetetrahydrofolate + 3-Methyl-2-oxobutanoic acid + H2O <=> Tetrahydrofolate + 2-Dehydropantoate (R01226, EC 2.1.2.11). Catalysed by 3-methyl-2-oxobutanoate hydroxymethyltransferase: panB (ACOJR9_17225).
3. 2-Dehydropantoate <=> (R)-Pantoate. (R)-Pantoate + NADP+ <=> 2-Dehydropantoate + NADPH + H+ (R02472, EC 1.1.1.169). Catalysed by 2-dehydropantoate 2-reductase: ACOJR9_05665, ACOJR9_06505.
4. New starting compound: L-Aspartate => beta-Alanine. L-Aspartate <=> beta-Alanine + CO2 (R00489, EC 4.1.1.11). Catalysed by aspartate 1-decarboxylase: panP (ACOJR9_17235).
5. (R)-Pantoate + beta-Alanine => Pantothenate. ATP + (R)-Pantoate + beta-Alanine <=> AMP + Diphosphate + Pantothenate (R02473, EC 6.3.2.1). Catalysed by pantoate--beta-alanine ligase: panC (ACOJR9_17230).

Further reactions:
  3-Aminopropanal => beta-Alanine. 3-Aminopropanal + NAD+ + H2O <=> beta-Alanine + NADH + H+ (R00904, EC 1.2.1.3). Catalysed by aldehyde dehydrogenase (NAD+): ACOJR9_02405.
  Pantetheine 4'-phosphate <=> Dephospho-CoA. Dephospho-CoA + H2O <=> Pantetheine 4'-phosphate + AMP (R03036, EC 3.6.1.9). Catalysed by nucleoside triphosphate diphosphatase: mazG (ACOJR9_03690).
  CoA + Apo-[acyl-carrier protein] => Acyl-carrier protein + Adenosine 3',5'-bisphosphate. CoA + Apo-[acyl-carrier protein] <=> Adenosine 3',5'-bisphosphate + Acyl-carrier protein (R01625, EC 2.7.8.7). Catalysed by holo-[acyl-carrier protein] synthase: acpS (ACOJR9_03675).
  Acyl-carrier protein => Pantetheine 4'-phosphate + Apo-[acyl-carrier protein]. Acyl-carrier protein + H2O <=> Pantetheine 4'-phosphate + Apo-[acyl-carrier protein] (R01623, EC 3.1.4.14). Catalysed by acyl carrier protein phosphodiesterase: ACOJR9_12115.
  Pyruvate => (S)-2-Acetolactate. (S)-2-Acetolactate + CO2 <=> 2 Pyruvate (R00226, EC 2.2.1.6). Catalysed by acetolactate synthase I/II/III large subunit: ACOJR9_02260, ACOJR9_17545; acetolactate synthase I/III small subunit: ilvN (ACOJR9_02265).
  (S)-2-Acetolactate => (R)-2,3-Dihydroxy-3-methylbutanoate. (R)-2,3-Dihydroxy-3-methylbutanoate + NADP+ <=> (S)-2-Acetolactate + NADPH + H+ (R04439, EC 1.1.1.86). Catalysed by ketol-acid reductoisomerase: ilvC (ACOJR9_18605).
  (R)-2,3-Dihydroxy-3-methylbutanoate => 3-Methyl-2-oxobutanoic acid. (R)-2,3-Dihydroxy-3-methylbutanoate <=> 3-Methyl-2-oxobutanoic acid + H2O (R04441, EC 4.2.1.9). Catalysed by dihydroxy-acid dehydratase: ilvD (ACOJR9_18020), ilvD (ACOJR9_18585).
  Pantetheine => Pantetheine 4'-phosphate. ATP + Pantetheine <=> ADP + Pantetheine 4'-phosphate (R02971, EC 2.7.1.33). Catalysed by type III pantothenate kinase: ACOJR9_16345.
  N-((R)-Pantothenoyl)-L-cysteine => (R)-4'-Phosphopantothenoyl-L-cysteine. ATP + N-((R)-Pantothenoyl)-L-cysteine <=> ADP + (R)-4'-Phosphopantothenoyl-L-cysteine (R04391, EC 2.7.1.33). Catalysed by type III pantothenate kinase: ACOJR9_16345.

Modules complete in this genome:
  Valine/isoleucine biosynthesis, pyruvate => valine / 2-oxobutanoate => isoleucine (M00019)
  Coenzyme A biosynthesis, pantothenate => CoA (M00120)
